Organism: Spirodela polyrhiza
Source: MapMan bin assignment (PLAZA 5.0)

Phytochelatin synthase (1):
Spipo17G0049400

Class lambda S-transferase (1):
Spipo7G0018300

MapMan bin: External stimuli response > toxic compounds > arsenic > glutathione-mediated detoxification
Identifier: 26.7.2.3
Parent bin: External stimuli response > toxic compounds > arsenic
Child terms with annotated genes: External stimuli response > toxic compounds > arsenic > glutathione-mediated detoxification > phytochelatin synthase (PCS) (1); External stimuli response > toxic compounds > arsenic > glutathione-mediated detoxification > class lambda glutathione S-transferase (1)
